tRNA charging

Organism: Yersinia pestis CO92
Source: YPES214092Cyc 21.5 (computationally predicted pathway/genome database)

Reaction steps:
1. H+ + a tRNAGly + glycine + ATP => a glycyl-[tRNAGly] + diphosphate + AMP (EC 6.1.1.14; GLYCINE--TRNA-LIGASE-RXN)
   enzyme: glycyl-tRNA synthetase subunit beta, encoded by glyS (YPO4071)
   enzyme: glycyl-tRNA synthetase subunit alpha, encoded by glyQ (YPO4072)
2. H+ + a tRNAHis + L-histidine + ATP => an L-histidyl-[tRNAHis] + diphosphate + AMP (EC 6.1.1.21; HISTIDINE--TRNA-LIGASE-RXN)
   enzyme: histidyl-tRNA synthetase, encoded by hisS (YPO2878)
3. H+ + L-lysine + a tRNALys + ATP => an L-lysyl-[tRNALys] + diphosphate + AMP (EC 6.1.1.6; LYSINE--TRNA-LIGASE-RXN)
   enzyme: lysyl-tRNA synthetase, encoded by lysS (YPO0888), YPO0362
4. H+ + a tRNAMet + L-methionine + ATP => an L-methionyl-[elongator tRNAMet] + diphosphate + AMP (EC 6.1.1.10; METHIONINE--TRNA-LIGASE-RXN)
   enzyme: methionyl-tRNA synthetase, encoded by metG (YPO1522)
5. H+ + a tRNAPhe + L-phenylalanine + ATP => an L-phenylalanyl-[tRNAPhe] + diphosphate + AMP (EC 6.1.1.20; PHENYLALANINE--TRNA-LIGASE-RXN)
   enzyme: phenylalanyl-tRNA synthetase subunit beta, encoded by pheT (YPO2428)
   enzyme: phenylalanyl-tRNA synthetase subunit alpha, encoded by pheS (YPO2429)
6. H+ + a tRNAPro + L-proline + ATP => an L-prolyl-[tRNAPro] + diphosphate + AMP (EC 6.1.1.15; PROLINE--TRNA-LIGASE-RXN)
   enzyme: prolyl-tRNA synthetase, encoded by proS (YPO1068)
7. H+ + a tRNAser + L-serine + ATP => an L-seryl-[tRNAser] + diphosphate + AMP (EC 6.1.1.11; SERINE--TRNA-LIGASE-RXN)
   enzyme: seryl-tRNA synthetase, encoded by serS (YPO1379)
8. H+ + a tRNAThr + L-threonine + ATP => an L-threonyl-[tRNAThr] + diphosphate + AMP (EC 6.1.1.3; THREONINE--TRNA-LIGASE-RXN)
   enzyme: threonyl-tRNA synthetase, encoded by thrS (YPO2433)
9. H+ + L-tryptophan + a tRNATrp + ATP => AMP + diphosphate + an L-tryptophanyl-[tRNATrp] (EC 6.1.1.2; TRYPTOPHAN--TRNA-LIGASE-RXN)
   enzyme: tryptophanyl-tRNA synthetase, encoded by trpS (YPO0157)
10. H+ + a tRNATyr + L-tyrosine + ATP => an L-tyrosyl-[tRNATyr] + diphosphate + AMP (EC 6.1.1.1; TYROSINE--TRNA-LIGASE-RXN)
   enzyme: tyrosyl-tRNA synthetase, encoded by tyrS (YPO2369)
11. H+ + tRNAasp + L-aspartate + ATP => an L-aspartyl-[tRNAasp] + diphosphate + AMP (EC 6.1.1.12; ASPARTATE--TRNA-LIGASE-RXN)
   enzyme: aspartyl-tRNA synthetase, encoded by aspS (YPO2053)
12. H+ + tRNAAsn + L-asparagine + ATP => an L-asparaginyl-[tRNAAsn] + diphosphate + AMP (EC 6.1.1.22; ASPARAGINE--TRNA-LIGASE-RXN)
   enzyme: asparaginyl-tRNA synthetase, encoded by asnC (YPO1412)
13. H+ + a tRNAAla + L-alanine + ATP => an L-alanyl-[tRNAAla] + diphosphate + AMP (EC 6.1.1.7; ALANINE--TRNA-LIGASE-RXN)
   enzyme: alanyl-tRNA synthetase, encoded by alaS (YPO3305)
14. H+ + a tRNAVal + L-valine + ATP => an L-valyl-[tRNAVal] + diphosphate + AMP (EC 6.1.1.9; VALINE--TRNA-LIGASE-RXN)
   enzyme: valyl-tRNA synthetase, encoded by valS (YPO3443)
15. H+ + a tRNALeu + L-leucine + ATP => an L-leucyl-[tRNALeu] + diphosphate + AMP (EC 6.1.1.4; LEUCINE--TRNA-LIGASE-RXN)
   enzyme: leucyl-tRNA synthetase, encoded by leuS (YPO2610)
16. H+ + a tRNAIle + L-isoleucine + ATP => an L-isoleucyl-[tRNAIle] + diphosphate + AMP (EC 6.1.1.5; ISOLEUCINE--TRNA-LIGASE-RXN)
   enzyme: isoleucyl-tRNA synthetase, encoded by ileS (YPO0475)
17. a tRNAglu + L-glutamate + ATP + H+ => an L-glutamyl-[tRNAGlu] + diphosphate + AMP (EC 6.1.1.17; GLURS-RXN)
   enzyme: glutamyl-tRNA synthetase, encoded by gltX (YPO2984)
18. H+ + a tRNAGln + L-glutamine + ATP => an L-glutaminyl-[tRNAGln] + diphosphate + AMP (EC 6.1.1.18; GLUTAMINE--TRNA-LIGASE-RXN)
   enzyme: glutaminyl-tRNA synthetase, encoded by glnS (YPO2630)
19. H+ + a tRNACys + L-cysteine + ATP => an L-cysteinyl-[tRNACys] + diphosphate + AMP (EC 6.1.1.16; CYSTEINE--TRNA-LIGASE-RXN)
   enzyme: cysteinyl-tRNA synthetase, encoded by cysS (YPO3073)
20. H+ + a tRNAArg + L-arginine + ATP => an L-arginyl-[tRNAArg] + diphosphate + AMP (EC 6.1.1.19; ARGININE--TRNA-LIGASE-RXN)
   enzyme: arginyl-tRNA synthetase, encoded by argS (YPO2046)

Genes (91): glyS, glyQ, hisS, lysS, epmA, metG, pheT, pheS, proS, serS, thrS, trpS, tyrS, aspS, asnS, alaS, YPO_RS18185, leuS, ileS, gltX, glnS, cysS, argS, YPO_RS19805, YPO_RS02835, YPO_RS10325, YPO_RS05365, YPO_RS20370, YPO_RS15875, YPO_RS06630, YPO_RS10285, YPO_RS06625, YPO_RS18455, YPO_RS04190, YPO_RS14090, YPO_RS14075, YPO_RS06055, YPO_RS06060, YPO_RS05745, YPO_RS02700, YPO_RS21145, YPO_RS07300, YPO_RS20360, YPO_RS17475, YPO_RS11180, YPO_RS11130, YPO_RS08230, YPO_RS07125, YPO_RS19815, YPO_RS19800, YPO_RS19635, YPO_RS07130, YPO_RS20645, YPO_RS19810, YPO_RS11845, YPO_RS20650, YPO_RS06350, YPO_RS06395, YPO_RS08865, YPO_RS10575, YPO_RS09635, YPO_RS15910, YPO_RS19860, YPO_RS19650, YPO_RS17295, YPO_RS15915, YPO_RS12970, YPO_RS15895, YPO_RS15885, YPO_RS15890, YPO_RS12965, YPO_RS20365, YPO_RS18460, YPO_RS18160, YPO_RS14085, YPO_RS10335, YPO_RS03130, YPO_RS19865, YPO_RS19655, YPO_RS17300, YPO_RS01075, YPO_RS06335, YPO_RS20665, YPO_RS14080, YPO_RS14070, YPO_RS10330, YPO_RS20375, YPO_RS17465, YPO_RS15090, YPO_RS14655, YPO_RS17470

Identifier: TRNA-CHARGING-PWY
Pathway class: Aminoacyl-tRNA Charging; Metabolic Clusters
Evidence: computational
